Ligand: zgc:112965
Organism: Danio rerio

Receptors in cell-cell communication lists:
- cxadr (Coxsackievirus and adenovirus receptor homolog): listed by ConnectomeDB2025; inferred from the human pair; PMID 15800062